EMBL GEMs Thermocrispum agreste DSM 44070: Fructose and mannose metabolism
Organism: Thermocrispum agreste DSM 44070
3 reactions and 4 genes.
The model file names no subsystems; reactions are grouped by the subsystem or pathway that their identifiers have in BiGG, VMH, KEGG or MetaCyc, so a group may be only a fragment of its pathway.

reaction | equation | compartment | EC | gene rule | PMID
FBA2: D Fructose 1 phosphate D glyceraldehyde 3 phosphate lyase | D-Fructose 1-phosphate ⇌ Dihydroxyacetone phosphate + D-Glyceraldehyde | cytosol | 4.1.2.13 | WP_028846555.1 | -
MAN1PT: Mannose 1 phosphate guanylyltransferase | GTP + H+ + D-Mannose 1-phosphate → GDP-D-mannose + Diphosphate | cytosol | 2.7.7.13 | WP_028846229.1 or WP_051310424.1 | -
SBTD_D2: D sorbitol dehydrogenase  D fructose producing | NAD+ + D-Sorbitol → D-Fructose + H+ + NADH | cytosol | 1.1.1.15 | WP_028846831.1 | -